One subsystem of phaeogem Ectocarpus subulatus, a genome-scale metabolic model of Ectocarpus subulatus: 9 reactions and 89 genes.

1. phosphopyruvate hydratase
   2-phospho-D-glycerate ⇌ phosphoenolpyruvate + H2O  (cytosol)
   Genes: (EsuBft1364_5) or (EsuBft1187_5) or (EsuBft48_16) or (EsuBft1187_5 and EsuBft1364_4) or (EsuBft414_3) or (EsuBft414_5) or (EsuBft4159_2) or (EsuBft1187_6) or (EsuBft414_7) or (EsuBft414_6) or (EsuBft414_4) or (EsuBft693_2) or (EsuBft414_2)

2. PEP carboxylase
   phosphoenolpyruvate + hydrogencarbonate → phosphate + oxaloacetate  (cytosol)
   Genes: (EsuBft1772_4) or (EsuBft890_4)

3. ATP:pyruvate O2-phosphotransferase
   H+ + phosphoenolpyruvate + ADP → pyruvate + ATP  (cytosol)
   Genes: (EsuBft153_14) or (EsuBft662_2) or (EsuBft1972_7) or (EsuBft719_24) or (EsuBft153_15) or (EsuBft153_16) or (EsuBft153_14 and EsuBft153_15)

4. Pyruvate:carbon-dioxide ligase (ADP-forming)
   pyruvate + hydrogencarbonate + ATP → oxaloacetate + ADP + phosphate + H+  (cytosol)
   Genes: (EsuBft639_4) or (EsuBft639_2) or (EsuBft639_5) or (EsuBft162_3) or (EsuBft639_3) or (EsuBft162_2)

5. phosphoglycerate mutase
   2-phospho-D-glycerate ⇌ 3-phospho-D-glycerate  (cytosol)
   Genes: (EsuBft34_24) or (EsuBft320_13) or (EsuBft815_5) or (EsuBft119_6) or (EsuBft1108_3) or (EsuBft274_6) or (EsuBft271_7) or (EsuBft1332_4) or (EsuBft865_2) or (EsuBft34_25) or (EsuBft80_16) or (EsuBft220_11) or (EsuBft274_7)

6. 1,6-Diphosphofructose aldolase
   β-D-fructofuranose 1,6-bisphosphate ⇌ D-glyceraldehyde 3-phosphate + glycerone phosphate  (cytosol)
   Genes: (EsuBft219_5) or (EsuBft560_6) or (EsuBft49_23) or (EsuBft409_4) or (EsuBft245_2) or (EsuBft554_22) or (EsuBft1507_7) or (EsuBft392_4) or (EsuBft554_21) or (EsuBft61_18) or (EsuBft219_7) or (EsuBft219_9) or (EsuBft392_5) or (EsuBft219_8) or (EsuBft219_6)

7. D-Glyceraldehyde-3-phosphate ketol-isomerase
   D-glyceraldehyde 3-phosphate ⇌ glycerone phosphate  (cytosol)
   Genes: (EsuBft156_8) or (EsuBft426_18) or (EsuBft1555_3) or (EsuBft37_30 and EsuBft1529_5) or (EsuBft1327_3 and EsuBft100_7 and EsuBft151_2) or (EsuBft156_10) or (EsuBft156_9)

8. beta-D-Glucose 6-phosphate ketol-isomerase
   α-D-glucose 6-phosphate ⇌ β-D-fructofuranose 6-phosphate  (cytosol)
   Genes: (EsuBft967_7) or (EsuBft63_27) or (EsuBft2514_2) or (EsuBft1651_2) or (EsuBft2331_2) or (EsuBft967_8) or (EsuBft967_9) or (EsuBft967_11) or (EsuBft967_10) or (EsuBft691_7)

9. carbonate dehydratase
   hydrogencarbonate + H+ ⇌ CO2 + H2O  (cytosol)
   Genes: (EsuBft639_11) or (EsuBft3642_2 and EsuBft3642_3) or (EsuBft3215_2) or (EsuBft3642_3) or (EsuBft879_7) or (EsuBft949_6) or (EsuBft949_8) or (EsuBft3942_2) or (EsuBft949_7) or (EsuBft3215_3) or (EsuBft639_13) or (EsuBft639_12) or (EsuBft3215_4) or (EsuBft879_8)

Genes: EsuBft1364_5, EsuBft1187_5, EsuBft48_16, EsuBft1364_4, EsuBft414_3, EsuBft414_5, EsuBft4159_2, EsuBft1187_6, EsuBft414_7, EsuBft414_6, EsuBft414_4, EsuBft693_2, EsuBft414_2, EsuBft34_24, EsuBft320_13, EsuBft815_5, EsuBft119_6, EsuBft1108_3, EsuBft274_6, EsuBft271_7, EsuBft1332_4, EsuBft865_2, EsuBft34_25, EsuBft80_16, EsuBft220_11, EsuBft274_7, EsuBft219_5, EsuBft560_6, EsuBft49_23, EsuBft409_4, EsuBft245_2, EsuBft554_22, EsuBft1507_7, EsuBft392_4, EsuBft554_21, EsuBft61_18, EsuBft219_7, EsuBft219_9, EsuBft392_5, EsuBft219_8, EsuBft219_6, EsuBft1772_4, EsuBft890_4, EsuBft153_14, EsuBft662_2, EsuBft1972_7, EsuBft719_24, EsuBft153_15, EsuBft153_16, EsuBft967_7, EsuBft63_27, EsuBft2514_2, EsuBft1651_2, EsuBft2331_2, EsuBft967_8, EsuBft967_9, EsuBft967_11, EsuBft967_10, EsuBft691_7, EsuBft639_4, EsuBft639_2, EsuBft639_5, EsuBft162_3, EsuBft639_3, EsuBft162_2, EsuBft639_11, EsuBft3642_2, EsuBft3642_3, EsuBft3215_2, EsuBft879_7, EsuBft949_6, EsuBft949_8, EsuBft3942_2, EsuBft949_7, EsuBft3215_3, EsuBft639_13, EsuBft639_12, EsuBft3215_4, EsuBft879_8, EsuBft156_8, EsuBft426_18, EsuBft1555_3, EsuBft37_30, EsuBft1529_5, EsuBft1327_3, EsuBft100_7, EsuBft151_2, EsuBft156_10, EsuBft156_9

Subsystem: gluconeogenesis II (Methanobacterium thermoautotrophicum)